EMBL GEMs Serinicoccus marinus DSM 15273: Galactose metabolism
Organism: Serinicoccus marinus DSM 15273
3 reactions and 1 gene.
The model file names no subsystems; reactions are grouped by the subsystem or pathway that their identifiers have in BiGG, VMH, KEGG or MetaCyc, so a group may be only a fragment of its pathway.

1. Raffinose galactohydrolase (RAFGH), EC 3.2.1.22
   H2O + Raffinose → D-Galactose + Sucrose  (cytosol)
   Genes: WP_052327744.1

2. Beta-glucuronidase (tryptophanyl) (GLCAASE3)
   H2O + Tryptophanyl-beta-D-glucuronide → D-Glucuronate + H+ + L-Tryptophan  (cytosol)

3. Glucuronosyltransferase (tryptophanyl) (GLCURT)
   L-Tryptophan + UDP-D-glucuronate ⇌ UDP + Tryptophanyl-beta-D-glucuronide  (cytosol)